A KEGG organism pathway
Organism: Pediococcus inopinatus (Prokaryotes > Bacteria > Bacilli > Pediococcus)
Derived from the reference map by orthology, which does not show that the pathway is active here.
Only part of this genome's gene assignments is listed here.

Genes:
* PI20285_07250: preprotein translocase subunit SecE [K03073]
* PI20285_03480: OxaA precursor [K03217]
* PI20285_09615: hypothetical protein [K03217]

The pathway described above: Bacterial secretion system - Pediococcus inopinatus
KEGG pathway pio03070
Class: Environmental Information Processing > Membrane transport

Gram-negative bacteria secrete a wide range of proteins whose functions include biogenesis of organelles, such as pilli and flagella, nutrient acquisition, virulence, and efflux of drugs and other toxins. Six distinct secretion systems have been shown to mediate protein export through the inner and outer membranes of Gram-negative bacteria. These pathways are highly conserved throughout the Gram-negative bacterial species. In Gram-positive bacteria, secreted proteins are commonly translocated across the single membrane by the Sec pathway or the two-arginine (Tat) pathway.
